Organism: Ananas comosus
Source: MapMan bin assignment (PLAZA 5.0)

Genes assigned to this bin (2):
- Aco020897
- LOC109712132 (dicarboxylate transporter 2.1, chloroplastic-like)

MapMan bin: Solute transport > carrier-mediated transport > IT superfamily > DASS family > dicarboxylate:malate antiporter (DIT)
Identifier: 24.2.7.1.2
Parent bin: Solute transport > carrier-mediated transport > IT superfamily > DASS family
